Pathway: Pantothenate and CoA biosynthesis - Diospyros lotus (date-plum)
KEGG pathway dlt00770
Organism: Diospyros lotus (date-plum) (Eukaryotes > Plants > Eudicots > Ebony family)
The steps and any description are KEGG's general ones. This genome's genes are matched to them by orthology.
Only part of this genome's gene assignments is listed here.
Class: Metabolism > Metabolism of cofactors and vitamins

## Coenzyme A biosynthesis, pantothenate => CoA (module M00120, complete in this genome)
1. Pantothenate => D-4'-Phosphopantothenate. ATP + Pantothenate <=> ADP + D-4'-Phosphopantothenate (R03018, EC 2.7.1.33). Catalysed by type II pantothenate kinase: 127797245.
2. D-4'-Phosphopantothenate => (R)-4'-Phosphopantothenoyl-L-cysteine. ATP + D-4'-Phosphopantothenate + L-Cysteine <=> AMP + Diphosphate + (R)-4'-Phosphopantothenoyl-L-cysteine (R04230, EC 6.3.2.51). Catalysed by phosphopantothenate---cysteine ligase (ATP): 127799320.
3. (R)-4'-Phosphopantothenoyl-L-cysteine => Pantetheine 4'-phosphate. (R)-4'-Phosphopantothenoyl-L-cysteine <=> Pantetheine 4'-phosphate + CO2 (R03269, EC 4.1.1.36). Catalysed by phosphopantothenoylcysteine decarboxylase: 127793932.
4. Pantetheine 4'-phosphate <=> Dephospho-CoA. ATP + Pantetheine 4'-phosphate <=> Diphosphate + Dephospho-CoA (R03035, EC 2.7.7.3). Catalysed by pantetheine-phosphate adenylyltransferase: 127803260.
5. Dephospho-CoA => CoA. ATP + Dephospho-CoA <=> ADP + CoA (R00130, EC 2.7.1.24). Catalysed by dephospho-CoA kinase: 127807531.

## Further reactions
3-Methyl-2-oxobutanoic acid => 2-Dehydropantoate. 5,10-Methylenetetrahydrofolate + 3-Methyl-2-oxobutanoic acid + H2O <=> Tetrahydrofolate + 2-Dehydropantoate (R01226, EC 2.1.2.11). Catalysed by 3-methyl-2-oxobutanoate hydroxymethyltransferase: 127802658.
(R)-Pantoate + beta-Alanine => Pantothenate. ATP + (R)-Pantoate + beta-Alanine <=> AMP + Diphosphate + Pantothenate (R02473, EC 6.3.2.1). Catalysed by pantoate--beta-alanine ligase: 127786714.
Spermine => 3-Aminopropanal. Spermine + Oxygen + H2O <=> Spermidine + 3-Aminopropanal + Hydrogen peroxide (R09076, EC 1.5.3.17). Catalysed by polyamine oxidase: 127803401.
Pyruvate => (S)-2-Acetolactate. (S)-2-Acetolactate + CO2 <=> 2 Pyruvate (R00226, EC 2.2.1.6). Catalysed by acetolactate synthase I/II/III large subunit: 127790657; acetolactate synthase I/III small subunit: 127788609.
(R)-2,3-Dihydroxy-3-methylbutanoate => 3-Methyl-2-oxobutanoic acid. (R)-2,3-Dihydroxy-3-methylbutanoate <=> 3-Methyl-2-oxobutanoic acid + H2O (R04441, EC 4.2.1.9). Catalysed by dihydroxy-acid dehydratase: 127800046.
5,6-Dihydrouracil <=> Uracil. 5,6-Dihydrouracil + NADP+ <=> Uracil + NADPH + H+ (R00978, EC 1.3.1.2). Catalysed by dihydropyrimidine dehydrogenase (NADP+): 127795857.
5,6-Dihydrouracil => 3-Ureidopropionate. 5,6-Dihydrouracil + H2O <=> 3-Ureidopropionate (R02269, EC 3.5.2.2). Catalysed by dihydropyrimidinase: 127797064.
Pantetheine => Pantetheine 4'-phosphate. ATP + Pantetheine <=> ADP + Pantetheine 4'-phosphate (R02971, EC 2.7.1.33). Catalysed by type II pantothenate kinase: 127797245.
N-((R)-Pantothenoyl)-L-cysteine => (R)-4'-Phosphopantothenoyl-L-cysteine. ATP + N-((R)-Pantothenoyl)-L-cysteine <=> ADP + (R)-4'-Phosphopantothenoyl-L-cysteine (R04391, EC 2.7.1.33). Catalysed by type II pantothenate kinase: 127797245.

## Modules complete in this genome
Valine/isoleucine biosynthesis, pyruvate => valine / 2-oxobutanoate => isoleucine (M00019)
Pyrimidine degradation, uracil => beta-alanine, thymine => 3-aminoisobutanoate (M00046)
Coenzyme A biosynthesis, pantothenate => CoA (M00120)
